AZI2
Organism: Homo sapiens
Evidence: text mining, prediction, high-throughput screens or automatic expansion of pathway diagrams; not curated as such by hand
Identifier: Q9H6S1
Protein name: 5-azacytidine-induced protein 2

Text-mined or predicted regulation:
1. Transcription factors without a cited paper, each regulates transcription of AZI2: CEBPA, CTCF, EGR1, HNF4A, MITF, STAT1, TFAP2C [PAZAR, DoRothEA confidence D]; FOXJ2 [HOCOMOCO, ReMap, DoRothEA confidence C]; SNAPC4, STAT2 [ReMap, DoRothEA confidence D]